Organism: Lutimaribacter saemankumensis. Proteins placed by automatic annotation (unreviewed entries).

Member: glycine hydroxymethyltransferase (EC 2.1.2.1); D-alanine 2-hydroxymethyltransferase (EC 2.1.2.7). Genes: glyA (SAMN05421850_10337, A0A1G8KTZ2)
  (6R)-5,10-methylene-5,6,7,8-tetrahydrofolate + glycine + H2O = (6S)-5,6,7,8-tetrahydrofolate + L-serine [RHEA:15481]
  (6R)-5,10-methylene-5,6,7,8-tetrahydrofolate + D-alanine + H2O = 2-methylserine + (6S)-5,6,7,8-tetrahydrofolate [RHEA:10064]
Member: methylenetetrahydrofolate reductase (NADH) (EC 1.5.1.54); methylenetetrahydrofolate reductase [NAD(P)H] (EC 1.5.1.20). Genes: SAMN05421850_103339 (A0A1G8LJZ3)
  (6S)-5-methyl-5,6,7,8-tetrahydrofolate + NAD(+) = (6R)-5,10-methylene-5,6,7,8-tetrahydrofolate + NADH + H(+) [RHEA:19821]
Member: formate--tetrahydrofolate ligase (EC 6.3.4.3). Genes: fhs (SAMN05421850_104171, A0A1G8MFL7)
  (6S)-5,6,7,8-tetrahydrofolate + formate + ATP = (6R)-10-formyltetrahydrofolate + ADP + phosphate [RHEA:20221]
Member: methylenetetrahydrofolate dehydrogenase (NADP(+)) (EC 1.5.1.5); methenyltetrahydrofolate cyclohydrolase (EC 3.5.4.9). Genes: folD (SAMN05421850_104172, A0A1G8MFN5)
  (6R)-5,10-methylene-5,6,7,8-tetrahydrofolate + NADP(+) = (6R)-5,10-methenyltetrahydrofolate + NADPH [RHEA:22812]
  (6R)-5,10-methenyltetrahydrofolate + H2O = (6R)-10-formyltetrahydrofolate + H(+) [RHEA:23700]

Pathway: tetrahydrofolate interconversion (one-carbon metabolism) in Lutimaribacter saemankumensis.
